L-lysine degradation via saccharopine pathway in Vibrio proteolyticus NBRC 13287

Class: Amino-acid degradation. Proteins placed by automatic annotation (unreviewed entries).

Sub-pathway: glutaryl-CoA from L-lysine
Step 6 of 6: dihydrolipoyllysine-residue succinyltransferase (EC 2.3.1.61). Genes: sucB (VPR01S_02_00700, U3B7L2)
  N(6)-[(R)-dihydrolipoyl]-L-lysyl-[protein] + succinyl-CoA = N(6)-[(R)-S(8)-succinyldihydrolipoyl]-L-lysyl-[protein] + CoA [RHEA:15213]
